Ascorbate and aldarate metabolism - Campylobacter novaezeelandiae
KEGG pathway cnv00053
Organism: Campylobacter novaezeelandiae (Prokaryotes > Bacteria > Campylobacterota > Campylobacter)
Genes are placed on KEGG's reference pathway by orthology. The organism may not use every step.
Only part of this genome's gene assignments is listed here.
Class: Metabolism > Carbohydrate metabolism

[Reactions]
- UDP-glucose => UDP-glucuronate. UDP-glucose + H2O + 2 NAD+ <=> UDP-glucuronate + 2 NADH + 2 H+ (R00286, EC 1.1.1.22). Catalysed by UDPglucose 6-dehydrogenase: CNZW441b_0352.
